L-proline degradation into L-glutamate in Halalkalibacter akibai JCM 9157

Class: Amino-acid degradation. Proteins placed by automatic annotation (unreviewed entries).

Sub-pathway: L-glutamate from L-proline
Step 1 of 2: proline dehydrogenase (EC 1.5.5.2). Genes: JCM9157_4714 (W4QZ68)
  L-proline + a quinone = (S)-1-pyrroline-5-carboxylate + a quinol + H(+) [RHEA:23784]
Step 2 of 2: L-glutamate gamma-semialdehyde dehydrogenase (EC 1.2.1.88). Genes: rocA (JCM9157_4715, W4QZD0)
  L-glutamate 5-semialdehyde + NAD(+) + H2O = L-glutamate + NADH + 2 H(+) [RHEA:30235]
